Mycobacteroides abscessus UC22
==============================

Carbohydrate-active enzymes of this genome, by CAZy family (locus or protein name [GenBank protein]).
Taxonomy ID: 1132508
Lineage: cellular organisms; Bacteria; Bacillati; Actinomycetota; Actinomycetes; Mycobacteriales; Mycobacteriaceae; Mycobacteroides; Mycobacteroides abscessus
Glycoside Hydrolases (GH) in 29 proteins; GlycosylTransferases (GT) in 42 proteins; Carbohydrate Esterases (CE) in 16 proteins; Carbohydrate-Binding Modules (CBM) in 5 proteins

GH1
  MAUC22_17520 [AKP59156.1]
GH3
  MAUC22_24000 [AKP60281.1]
GH6
  MAUC22_25615 [AKP60575.1]
GH13
  MAUC22_08050 [AKP60865.1]
  MAUC22_08570 [AKP57685.1]
GH15
  MAUC22_08970 [AKP57754.1]
  MAUC22_03360 [AKP60743.1]
GH16
  MAUC22_09415 [AKP57831.1]
  MAUC22_25430 [AKP60543.1]
GH25
  MAUC22_02870 [AKP56738.1]
GH27
  MAUC22_23445 [AKP60188.1]
GH38
  MAUC22_23060 [AKP60118.1]
GH57
  MAUC22_18400 (fragment) [AKP61133.1]
GH63
  MAUC22_25910 [AKP60622.1]
GH76
  MAUC22_23210 [AKP60145.1]
GH183
  MAUC22_18845 [AKP59389.1]
  MAUC22_01850 [AKP56565.1]
GH184
  MAUC22_02005 [AKP56591.1]
GHnc
  MAUC22_04810 [AKP57065.1]
  MAUC22_08740 [AKP57711.1]
  MAUC22_22200 [AKP59967.1]
  MAUC22_06525 [AKP57359.1]
  MAUC22_15695 [AKP61057.1]
  MAUC22_07530 [AKP57522.1]
  MAUC22_08275 [AKP57642.1]
  MAUC22_25635 [AKP60578.1]
  MAUC22_25730 [AKP60593.1]
GT1
  MAUC22_22360 [AKP61224.1]
  MAUC22_22320 [AKP59987.1]
  MAUC22_16865 [AKP59047.1]
  MAUC22_25165 [AKP60498.1]
  MAUC22_25205 [AKP60503.1]
  MAUC22_22335 [AKP59990.1]
  MAUC22_25210 [AKP60504.1]
GT2
  MAUC22_10950 [AKP58092.1]
  MAUC22_19515 [AKP61157.1]
  MAUC22_01080 [AKP56440.1]
  MAUC22_20590 [AKP59696.1]
  MAUC22_04935 [AKP57088.1]
  MAUC22_01240 [AKP56467.1]
  MAUC22_02995 [AKP56757.1]
GT4
  MAUC22_22095 [AKP59950.1]
  MAUC22_05365 [AKP57161.1]
  MAUC22_14405 [AKP58680.1]
  MAUC22_10095 [AKP57949.1]
  MAUC22_07460 [AKP60847.1]
  MAUC22_10825 [AKP58073.1]
  MAUC22_05390 [AKP57166.1]
  MAUC22_21135 [AKP59786.1]
  MAUC22_18405 [AKP59310.1]
  MAUC22_05385 [AKP57165.1]
  MAUC22_24105 [AKP60300.1]
GT20
  MAUC22_22525 [AKP60022.1]
GT35
  MAUC22_08055 [AKP57604.1]
  MAUC22_09485 [AKP57845.1]
GT39
  MAUC22_06275 [AKP57316.1]
GT51
  MAUC22_02195 [AKP56624.1]
  MAUC22_25815 [AKP60606.1]
GT53
  MAUC22_01155 [AKP56454.1]
  MAUC22_01150 [AKP56453.1]
GT81
  MAUC22_07435 [AKP57506.1]
GT85
  MAUC22_01175 [AKP56456.1]
GT87
  MAUC22_00695 [AKP56373.1]
  MAUC22_01530 [AKP56510.1]
  MAUC22_10140 [AKP57956.1]
  MAUC22_07230 [AKP57472.1]
GT89
  MAUC22_01095 [AKP56443.1]
GT119
  MAUC22_10240 [AKP57975.1]
  MAUC22_00180 [AKP56284.1]
CE1
  MAUC22_01100 [AKP56444.1]
  MAUC22_01110 [AKP56446.1]
  MAUC22_01105 [AKP56445.1]
  MAUC22_08640 [AKP57696.1]
CE4
  MAUC22_16290 [AKP58948.1]
  MAUC22_06910 [AKP60824.1]
CE5
  MAUC22_17920 [AKP59224.1]
  MAUC22_20260 [AKP59636.1]
  MAUC22_20485 [AKP59676.1]
  MAUC22_20265 [AKP59637.1]
  MAUC22_20250 [AKP59634.1]
  MAUC22_23740 [AKP60234.1]
CE9
  MAUC22_01935 [AKP56582.1]
CE14
  MAUC22_07285 [AKP57482.1]
  MAUC22_21885 [AKP59917.1]
  MAUC22_06730 [AKP57392.1]
CBM2
  MAUC22_12695 [AKP58396.1]
CBM48+GH13
  MAUC22_08045 [AKP57603.1]
  MAUC22_13385 [AKP58506.1]
CBM50
  MAUC22_11805 [AKP58244.1]
CBM50+CBM50+CBM50
  MAUC22_25755 [AKP60595.1]